Organism: Physcomitrium patens
Source: MapMan bin assignment (PLAZA 5.0)

Genes assigned to this bin (2):
- LOC112276825 (uncharacterized LOC112276825)
- LOC112276149 (uncharacterized LOC112276149)

MapMan bin: Cell cycle organisation > organellar DNA replication > type-Ia DNA topoisomerase
Identifier: 13.5.4
Parent bin: Cell cycle organisation > organellar DNA replication
